# Protein homeostasis > ubiquitin-proteasome system > membrane-associated protein degradation > ER-associated protein degradation (ERAD) > HRD1 E3 ubiquitin ligase complex > adaptor protein component HRD3

Organism: Setaria italica
Source: MapMan bin assignment (PLAZA 5.0)

Genes assigned to this bin (1):
- Seita.9G463000

Identifier: 19.2.4.2.1.3
Parent bin: Protein homeostasis > ubiquitin-proteasome system > membrane-associated protein degradation > ER-associated protein degradation (ERAD) > HRD1 E3 ubiquitin ligase complex
